# Carbon fixation in photosynthetic organisms - Aurantimonas sp. HBX-1
KEGG pathway aub00710
Organism: Aurantimonas sp. HBX-1 (Prokaryotes > Bacteria > Alphaproteobacteria > Aurantimonas)
Derived from the reference map by orthology, which does not show that the pathway is active here.
Only part of this genome's gene assignments is listed here.
Class: Metabolism > Energy metabolism

Reductive pentose phosphate cycle (Calvin cycle) (module M00165, partly present):
1) CO2 + D-Ribulose 1,5-bisphosphate => 3-Phospho-D-glycerate. Reaction R00024.
2) 3-Phospho-D-glycerate => 3-Phospho-D-glyceroyl phosphate. ATP + 3-Phospho-D-glycerate <=> ADP + 3-Phospho-D-glyceroyl phosphate (R01512, EC 2.7.2.3). Catalysed by phosphoglycerate kinase: LXB15_03535.
3) 3-Phospho-D-glyceroyl phosphate => D-Glyceraldehyde 3-phosphate. D-Glyceraldehyde 3-phosphate + Orthophosphate + NAD+ <=> 3-Phospho-D-glyceroyl phosphate + NADH + H+ (R01061, EC 1.2.1.12). Catalysed by glyceraldehyde 3-phosphate dehydrogenase (phosphorylating): gap (LXB15_03560).
4) D-Glyceraldehyde 3-phosphate <=> Glycerone phosphate (R01015, EC 5.3.1.1). Catalysed by triosephosphate isomerase (TIM): tpiA (LXB15_09080).
5) D-Glyceraldehyde 3-phosphate + Glycerone phosphate => D-Fructose 1,6-bisphosphate. D-Fructose 1,6-bisphosphate <=> Glycerone phosphate + D-Glyceraldehyde 3-phosphate (R01068, EC 4.1.2.13). Catalysed by fructose-bisphosphate aldolase, class II: fba (LXB15_16065).
6) D-Fructose 1,6-bisphosphate => D-Fructose 6-phosphate. D-Fructose 1,6-bisphosphate + H2O <=> D-Fructose 6-phosphate + Orthophosphate (R00762, EC 3.1.3.11). Catalysed by fructose-1,6-bisphosphatase I: LXB15_16080; fructose-1,6-bisphosphatase II / sedoheptulose-1,7-bisphosphatase: glpX (LXB15_07995).
7) D-Fructose 6-phosphate + D-Glyceraldehyde 3-phosphate <=> D-Erythrose 4-phosphate + D-Xylulose 5-phosphate (R01067, EC 2.2.1.1). Catalysed by transketolase: LXB15_02945.
8) D-Erythrose 4-phosphate + Glycerone phosphate => Sedoheptulose 1,7-bisphosphate. Sedoheptulose 1,7-bisphosphate <=> Glycerone phosphate + D-Erythrose 4-phosphate (R01829, EC 4.1.2.13). Catalysed by fructose-bisphosphate aldolase, class II: fba.
9) From the product of step 7: D-Erythrose 4-phosphate + D-Fructose 6-phosphate => Sedoheptulose 7-phosphate + D-Glyceraldehyde 3-phosphate. Reaction R08575.
10) From the product of step 8: Sedoheptulose 1,7-bisphosphate => Sedoheptulose 7-phosphate. Sedoheptulose 1,7-bisphosphate + H2O <=> Sedoheptulose 7-phosphate + Orthophosphate (R01845, EC 3.1.3.11, 3.1.3.37). Catalysed by fructose-1,6-bisphosphatase II / sedoheptulose-1,7-bisphosphatase: glpX.
11) Sedoheptulose 7-phosphate + D-Glyceraldehyde 3-phosphate <=> D-Ribose 5-phosphate + D-Xylulose 5-phosphate (R01641, EC 2.2.1.1). Catalysed by transketolase: LXB15_02945.
12) D-Ribose 5-phosphate <=> D-Ribulose 5-phosphate (R01056, EC 5.3.1.6). Catalysed by ribose 5-phosphate isomerase A: rpiA (LXB15_07575).
13) From the product of step 11: D-Xylulose 5-phosphate => D-Ribulose 5-phosphate. D-Ribulose 5-phosphate <=> D-Xylulose 5-phosphate (R01529, EC 5.1.3.1). Catalysed by ribulose-phosphate 3-epimerase: rpe (LXB15_16045).
14) D-Ribulose 5-phosphate => D-Ribulose 1,5-bisphosphate. Reaction R01523.

Further reactions:
- Oxaloacetate => (S)-Malate. (S)-Malate + NAD+ <=> Oxaloacetate + NADH + H+ (R00342, EC 1.1.1.37). Catalysed by malate dehydrogenase: mdh (LXB15_19670).
- Pyruvate => Phosphoenolpyruvate. ATP + Pyruvate + Orthophosphate <=> AMP + Phosphoenolpyruvate + Diphosphate (R00206, EC 2.7.9.1). Catalysed by pyruvate, orthophosphate dikinase: ppdK (LXB15_15620).
- Oxaloacetate => Phosphoenolpyruvate. ATP + Oxaloacetate <=> ADP + Phosphoenolpyruvate + CO2 (R00341, EC 4.1.1.49). Catalysed by phosphoenolpyruvate carboxykinase (ATP): LXB15_18540.

Modules complete in this genome:
- CAM (Crassulacean acid metabolism), light (M00169)
